Streptococcus dysgalactiae subsp. equisimilis NCTC5370

Carbohydrate-active enzymes of this genome, by CAZy family (locus or protein name [GenBank protein]).
Taxonomy ID: 119602
Lineage: cellular organisms; Bacteria; Bacillati; Bacillota; Bacilli; Lactobacillales; Streptococcaceae; Streptococcus; Streptococcus dysgalactiae group; Streptococcus dysgalactiae
Glycoside Hydrolases (GH) in 33 proteins; GlycosylTransferases (GT) in 17 proteins; Polysaccharide Lyases (PL) in 3 proteins; Carbohydrate Esterases (CE) in 2 proteins; Carbohydrate-Binding Modules (CBM) in 9 proteins

GH1 (4): NCTC5370_01557 (GmuD) [SQE86336.1]; NCTC5370_00929 (LacG) [SQE85718.1]; NCTC5370_00632 (Bgla_1) [SQE85431.1]; NCTC5370_01324 (Bgla_2) [SQE86106.1]
GH2 (2): NCTC5370_01375 (UidA) [SQE86157.1]; NCTC5370_01547 (LacZ) [SQE86326.1]
GH3 (1): NCTC5370_01368 (Nag3) [SQE86150.1]
GH13 (5): NCTC5370_01619 (Amye_1) [SQE86386.1]; NCTC5370_00245 (DexB) [SQE85054.1]; NCTC5370_02036 (DexS) [SQE87054.1]; NCTC5370_01620 (Amye_2) [SQE86387.1]; NCTC5370_00596 (AmyS) [SQE85396.1]
GH23 (1): NCTC5370_00987 [SQE85776.1]
GH25 (1): NCTC5370_00669 [SQE85467.1]
GH32 (1): NCTC5370_01815 (ScrB) [SQE86651.1]
GH35 (1): NCTC5370_00731 (BgA) [SQE85528.1]
GH38 (1): NCTC5370_01561 (MngB) [SQE86340.1]
GH73 (4): NCTC5370_00871 (AlyS) [SQE85663.1]; NCTC5370_01775 (LytG) [SQE86611.1]; NCTC5370_00870 (Mur1-1) [SQE85662.1]; NCTC5370_00531 (Amid9) [SQE85331.1]
GH77 (1): NCTC5370_01295 (MalQ) [SQE86077.1]
GH84 (1): NCTC5370_01558 (HyL) [SQE86337.1]
GH88 (1): NCTC5370_00700 (UgL) [SQE85497.1]
GH92 (1): NCTC5370_01555 [SQE86334.1]
GH125 (1): NCTC5370_01560 [SQE86339.1]
GH170 (1): NCTC5370_01323 [SQE86105.1]
GHnc (1): NCTC5370_02112 (IsaA) [SQE87145.1]
GT2 (5): NCTC5370_00807 [SQE85602.1]; NCTC5370_00590 (YfdH) [SQE85390.1]; NCTC5370_00804 (RgpbC) [SQE85599.1]; NCTC5370_00809 (ArnC) [SQE85604.1]; NCTC5370_00682 (IcaA) (fragment) [SQE85480.1]
GT4 (4): NCTC5370_00803 (RgpaC) [SQE85598.1]; NCTC5370_00597 [SQE85397.1]; NCTC5370_00598 (MgtA) [SQE85398.1]; NCTC5370_00812 (Glga_2) [SQE85607.1]
GT5 (1): NCTC5370_00773 (Glga_1) [SQE85568.1]
GT28 (1): NCTC5370_01479 (MurG) [SQE86259.1]
GT35 (1): NCTC5370_01294 (GlgP) [SQE86076.1]
GT51 (3): NCTC5370_02006 (Pbp2) [SQE87007.1]; NCTC5370_00143 (PbpD) [SQE84957.1]; NCTC5370_01667 (Pbp1A) [SQE86427.1]
GT119 (2): NCTC5370_00676 (Ftsw_2) [SQE85474.1]; NCTC5370_00748 (Ftsw_3) [SQE85544.1]
PL12 (1): NCTC5370_00696 [SQE85493.1]
PLnc (1): NCTC5370_00523 [SQE85323.1]
CE4 (1): NCTC5370_01388 (XynD) [SQE86170.1]
CE9 (1): NCTC5370_01701 (NagA) [SQE86460.1]
CBM34+GH13 (2): NCTC5370_01842 (TvaI) (fragment) [SQE86678.1]; NCTC5370_01307 (AmyB) [SQE86089.1]
CBM41+CBM41+CBM48+GH13 (1): NCTC5370_00246 (Pula_1) [SQE85055.1]
CBM41+CBM48+GH13 (1): NCTC5370_00769 (Pula_2) [SQE85564.1]
CBM48+GH13 (1): NCTC5370_00770 (GlgB) [SQE85565.1]
CBM50 (1): NCTC5370_00546 [SQE85346.1]
CBM70+PL8 (1): NCTC5370_00706 (HylB) [SQE85503.1]